RNA processing > pre-mRNA splicing > spliceosome-associated non-snRNP factor activities > splicing factor (NSR)
Brachypodium distachyon, MapMan bin assignment (PLAZA 5.0)

Identifier: 16.2.6.6
Parent bin: RNA processing > pre-mRNA splicing > spliceosome-associated non-snRNP factor activities

Genes assigned to this bin (5):
- Bradi1g00215
- LOC100821534 (nuclear speckle RNA-binding protein A)
- LOC100823400 (RNA-binding protein 1)
- LOC100836479 (RNA-binding protein 1)
- LOC106866799 (RNA-binding protein 2)
